EMBL GEMs Phaeospirillum molischianum DSM 120: Valine, leucine and isoleucine degradation
Organism: Phaeospirillum molischianum DSM 120
5 reactions and 4 genes.
The model file names no subsystems; reactions are grouped by the subsystem or pathway that their identifiers have in BiGG, VMH, KEGG or MetaCyc, so a group may be only a fragment of its pathway.

1. 3-hydroxyacyl-CoA dehydratase (3-hydroxyisobutyryl-CoA) (mitochondria), EC 4.2.1.17
   H2O + 2-Methylprop-2-enoyl-CoA -> (S)-3-Hydroxyisobutyryl-CoA  (cytosol)

2. 2 Methylprop 2 enoyl CoA  2 Methylbut 2 enoyl CoA, EC 4.2.1.17
   H2O + Trans-2-Methylbut-2-enoyl-CoA <-> (S)-3-Hydroxy-2-methylbutyryl-CoA  (cytosol)
   Genes: WP_002726490.1

3. 3 hydroxyacyl CoA dehydrogenase  2 Methylacetoacetyl CoA, EC 1.1.1.35
   NAD+ + (S)-3-Hydroxy-2-methylbutyryl-CoA <-> H+ + NADH + 2-Methyl-3-acetoacetyl-CoA  (cytosol)
   Genes: WP_002728583.1

4. 2-Methylacetyl-CoA thiolase, EC 2.3.1.9
   CoA + 2-Methyl-3-acetoacetyl-CoA -> Acetyl-CoA + Propanoyl-CoA  (cytosol)
   Genes: WP_002728581.1 or WP_002730713.1

5. 2-oxoisovalerate dehydrogenase (acylating; 3-methyl-2-oxopentanoate), EC 1.2.1.25
   (S)-3-Methyl-2-oxopentanoate + CoA + NAD+ -> CO2 + NADH + 2-Methylbutanoyl-CoA  (cytosol)